L-histidine biosynthesis in Marivirga tractuosa DSM 4126

Class: Amino-acid biosynthesis. Proteins placed by automatic annotation (unreviewed entries).

Sub-pathway: L-histidine from 5-phospho-alpha-D-ribose 1-diphosphate
Step 1 of 9: ATP phosphoribosyltransferase (EC 2.4.2.17). Genes: hisG (Ftrac_0079, E4TVG1)
  1-(5-phospho-beta-D-ribosyl)-ATP + diphosphate = 5-phospho-alpha-D-ribose 1-diphosphate + ATP [RHEA:18473]
Step 3 of 9: phosphoribosyl-AMP cyclohydrolase (EC 3.5.4.19); phosphoribosyl-ATP diphosphatase (EC 3.6.1.31). Genes: hisI (Ftrac_3210, E4TVB9)
  1-(5-phospho-beta-D-ribosyl)-5'-AMP + H2O = 1-(5-phospho-beta-D-ribosyl)-5-[(5-phospho-beta-D-ribosylamino)methylideneamino]imidazole-4-carboxamide [RHEA:20049]
  1-(5-phospho-beta-D-ribosyl)-ATP + H2O = 1-(5-phospho-beta-D-ribosyl)-5'-AMP + diphosphate + H(+) [RHEA:22828]
Step 4 of 9: 1-(5-phosphoribosyl)-5-[(5-phosphoribosylamino)methylideneamino]imidazole-4-carboxamide isomerase (EC 5.3.1.16). Genes: hisA (Ftrac_2036, E4TTW6), hisA (Ftrac_3208, E4TVB7)
  1-(5-phospho-beta-D-ribosyl)-5-[(5-phospho-beta-D-ribosylamino)methylideneamino]imidazole-4-carboxamide = 5-[(5-phospho-1-deoxy-D-ribulos-1-ylimino)methylamino]-1-(5-phospho-beta-D-ribosyl)imidazole-4-carboxamide [RHEA:15469]
Step 5 of 9: imidazole glycerol-phosphate synthase (EC 4.3.2.10). Genes: hisF (Ftrac_3209, E4TVB8)
  5-[(5-phospho-1-deoxy-D-ribulos-1-ylimino)methylamino]-1-(5-phospho-beta-D-ribosyl)imidazole-4-carboxamide + L-glutamine = D-erythro-1-(imidazol-4-yl)glycerol 3-phosphate + 5-amino-1-(5-phospho-beta-D-ribosyl)imidazole-4-carboxamide + L-glutamate + H(+) [RHEA:24793]
Step 5 of 9: imidazole glycerol-phosphate synthase (EC 4.3.2.10); glutaminase (EC 3.5.1.2). Genes: hisH (Ftrac_3207, E4TVB6)
  5-[(5-phospho-1-deoxy-D-ribulos-1-ylimino)methylamino]-1-(5-phospho-beta-D-ribosyl)imidazole-4-carboxamide + L-glutamine = D-erythro-1-(imidazol-4-yl)glycerol 3-phosphate + 5-amino-1-(5-phospho-beta-D-ribosyl)imidazole-4-carboxamide + L-glutamate + H(+) [RHEA:24793]
  L-glutamine + H2O = L-glutamate + NH4(+) [RHEA:15889]
Step 6 of 9: imidazoleglycerol-phosphate dehydratase (EC 4.2.1.19); histidinol-phosphatase (EC 3.1.3.15). Genes: hisB (Ftrac_1190, E4TKL9)
  D-erythro-1-(imidazol-4-yl)glycerol 3-phosphate = 3-(imidazol-4-yl)-2-oxopropyl phosphate + H2O [RHEA:11040]
  L-histidinol phosphate + H2O = L-histidinol + phosphate [RHEA:14465]
Step 7 of 9: histidinol-phosphate transaminase (EC 2.6.1.9). Genes: hisC (Ftrac_0077, E4TVF9)
  L-histidinol phosphate + 2-oxoglutarate = 3-(imidazol-4-yl)-2-oxopropyl phosphate + L-glutamate [RHEA:23744]
Step 9 of 9: histidinol dehydrogenase (EC 1.1.1.23). Genes: hisD (Ftrac_0078, E4TVG0)
  L-histidinol + 2 NAD(+) + H2O = L-histidine + 2 NADH + 3 H(+) [RHEA:20641]
